Nucleotide metabolism
Acer truncatum, MapMan bin assignment (PLAZA 5.0)

Identifier: 6
Child terms with annotated genes: Nucleotide metabolism > purines (67); Nucleotide metabolism > pyrimidines (31); Nucleotide metabolism > deoxynucleotides (25)

Nucleotide metabolism > purines (67):
- Atru.BG.53.p
- Atru.BG.84.p
- Atru.chr1.1038
- Atru.chr1.1055
- Atru.chr1.138
- Atru.chr1.2476
- Atru.chr1.3689
- Atru.chr1.4075
- Atru.chr1.64
- Atru.chr10.1713
- Atru.chr10.1904
- Atru.chr10.1937
- Atru.chr10.1938
- Atru.chr10.2029
- Atru.chr10.2030
- Atru.chr10.2031
- Atru.chr10.2176
- Atru.chr10.381
- Atru.chr10.431
- Atru.chr11.1781
- Atru.chr11.1868
- Atru.chr11.1869
- Atru.chr11.2281
- Atru.chr12.1071
- Atru.chr12.154
- Atru.chr12.155
- Atru.chr12.251
- Atru.chr12.609
- Atru.chr12.805
- Atru.chr13.1064
- Atru.chr13.1070
- Atru.chr13.1985
- Atru.chr13.2333
- Atru.chr13.465
- Atru.chr13.817
- Atru.chr2.531
- Atru.chr2.720
- Atru.chr2.721
- Atru.chr2.722
- Atru.chr2.868
- Atru.chr2.869
- Atru.chr3.1972
- Atru.chr3.1982
- Atru.chr3.2746
- Atru.chr3.2918
- Atru.chr4.2593
- Atru.chr4.2595
- Atru.chr4.2716
- Atru.chr4.3182
- Atru.chr5.3163
- Atru.chr5.3176
- Atru.chr6.2525
- Atru.chr6.3089
- Atru.chr7.1095
- Atru.chr7.2444
- Atru.chr7.251
- Atru.chr8.1575
- Atru.chr8.1851
- Atru.chr8.2268
- Atru.chr8.2377
- Atru.chr8.2533
- Atru.chr9.1004
- Atru.chr9.1090
- Atru.chr9.1206
- Atru.chr9.1364
- Atru.chr9.2181
- Atru.chr9.317

Nucleotide metabolism > pyrimidines (31):
Atru.BG.197.p, Atru.chr1.3234, Atru.chr1.5, Atru.chr1.669, Atru.chr1.674, Atru.chr11.1102, Atru.chr11.1106, Atru.chr12.1084, Atru.chr12.1386, Atru.chr12.1389, Atru.chr2.3755, Atru.chr2.3775, Atru.chr3.2617, Atru.chr3.3000, Atru.chr3.3712, Atru.chr4.2901, Atru.chr4.313, Atru.chr4.649, Atru.chr4.784, Atru.chr5.1051, Atru.chr5.2957, Atru.chr5.33, Atru.chr5.63, Atru.chr6.1274, Atru.chr6.2437,
Atru.chr6.2538, Atru.chr6.2972, Atru.chr7.1575, Atru.chr8.2067, Atru.chr8.2365, Atru.chr9.1597

Nucleotide metabolism > deoxynucleotides (25):
- Atru.chr11.2009
- Atru.chr6.1642
- Atru.chr9.862
- Atru.chr9.1975
- Atru.chr2.1906
- Atru.chr11.2016
- Atru.chr5.3060
- Atru.chr13.421
- Atru.chr1.718
- Atru.chr6.1794
- Atru.chr13.422
- Atru.chr6.3349
- Atru.chr13.1763
- Atru.chr5.113
- Atru.chr6.2501
- Atru.chr13.494
- Atru.chr11.741
- Atru.chr2.1904
- Atru.chr13.2392
- Atru.chr9.861
- Atru.chr1.2355
- Atru.chr9.1018
- Atru.chr9.1990
- Atru.chr4.2584
- Atru.chr10.1225
